# Chromatin organisation > nucleosome remodeling > other chromatin remodeling activities > SMARCAL1-like group > chromatin remodeling factor (SMARCAL1)

Organism: Erigeron canadensis
Source: MapMan bin assignment (PLAZA 5.0)

Genes assigned to this bin (2):
- ECA246G1145
- ECA246G1105

Identifier: 12.4.8.4.1
Parent bin: Chromatin organisation > nucleosome remodeling > other chromatin remodeling activities > SMARCAL1-like group
